Pyridoxal 5'-phosphate salvage in Hortaea werneckii EXF-2000

Class: Cofactor metabolism. Proteins placed by automatic annotation (unreviewed entries).

Member: protein S-acyltransferase (EC 2.3.1.225). Genes: BTJ68_06640 (A0A1Z5TIB0)
  L-cysteinyl-[protein] + hexadecanoyl-CoA = S-hexadecanoyl-L-cysteinyl-[protein] + CoA [RHEA:36683]
Other members. Genes: BTJ68_13541 (A0A1Z5ST18)
